Protein ubiquitination in Helicocarpus griseus UAMH5409

Class: Protein modification. Proteins placed by automatic annotation (unreviewed entries).

Other members. Genes: AJ79_10094 (A0A2B7WFR5), AJ79_09826 (A0A2B7WH34), AJ79_09147 (A0A2B7WLQ0), AJ79_08899 (A0A2B7WNY5), AJ79_08754 (A0A2B7WQM4), AJ79_08439 (A0A2B7WSA7), AJ79_07439 (A0A2B7WV24), AJ79_08021 (A0A2B7WX19), AJ79_07569 (A0A2B7X1H6), AJ79_07401 (A0A2B7X3G5), AJ79_07277 (A0A2B7X4U6), AJ79_06398 (A0A2B7XDA2), AJ79_05237 (A0A2B7XQU8), AJ79_04750 (A0A2B7XRK6), AJ79_00570 (A0A2B7YAZ4)
